A KEGG organism pathway
Organism: Pseudomonas quebecensis (Prokaryotes > Bacteria > other Gammaproteobacteria > Pseudomonas)
Derived from the reference map by orthology, which does not show that the pathway is active here.
Only part of this genome's gene assignments is listed here.

## Interactions and regulation (reference wiring, genes placed by orthology)
* Sulfate/Thiosulfate is linked to cysT (relation type not given).
* Orthophosphate is linked to pstA (relation type not given).
* L-Lysine/L-Arginine/L-Ornithine is linked to the complex of OSC50_19550 [argT]/OSC50_19555 [argT] + OSC50_17860 [hisQ] (relation type not given).
* L-Histidine is linked to OSC50_17860 [hisQ] (relation type not given).
* Taurine is linked to the complex of tauB + tauC + tauA (relation type not given).
* Fe3+ is linked to OSC50_22110 [afuB]/OSC50_25895 [afuB] (relation type not given).
* L-Cystine is linked to the complex of yecC + tcyL (relation type not given).
* Lipopolysaccharide is linked to the complex of lptB + lptG + lptF (relation type not given).
* Heme is linked to the complex of ccmA + ccmB (relation type not given).
* Maltose/Maltodextrin is linked to ugpC (relation type not given).
* Betaine/Choline/L-Proline is linked to choW (relation type not given).
* Betaine/Choline/L-Proline is linked to OSC50_20265 [opuC] (relation type not given).
* Galactose oligosaccharide/Cyclomaltodextrin/Maltodextrin is linked to ugpC (relation type not given).
* L-Valine/L-Leucine/L-Isoleucine is linked to the complex of OSC50_08540 [livM] + OSC50_08550 [livK]/OSC50_17700 [livK]/OSC50_21985 [livK] (relation type not given).
* Melibiose/Raffinose/Isomaltotriose is linked to ugpC (relation type not given).
* Mannitol/D-Sorbitol is linked to ugpC (relation type not given).
* Urea is linked to the complex of urtE + urtD + urtC + urtB + urtA (relation type not given).
* Sucrose/Maltose/alpha,alpha-Trehalose is linked to ugpC (relation type not given).
* Dipeptide/Heme/5-Aminolevulinate is linked to the complex of OSC50_20245 [dppF] + OSC50_20215 [dppA] (relation type not given).
* alpha,alpha-Trehalose/Maltose is linked to ugpC (relation type not given).
* Cellobiose is linked to ugpC (relation type not given).
* alpha-1,5-L-Arabinobiose/alpha-1,5-L-Arabinotriose/alpha-1,5-L-Arabinotetraose is linked to ugpC (relation type not given).
* Chitobiose is linked to ugpC (relation type not given).
* D-Glucose/D-Mannose is linked to the complex of ugpC + OSC50_04785 [gtsA] (relation type not given).
* Zinc cation is linked to znuB (relation type not given).
* L-Arabinose is linked to the complex of araG + araH (relation type not given).
* D-Xylose is linked to the complex of xylG + gguB + xylF (relation type not given).

## Genes
* OSC50_08540: branched-chain amino acid ABC transporter permease [K01998]
* OSC50_08550: ABC transporter substrate-binding protein [K01999]
* OSC50_17700: branched-chain amino acid ABC transporter substrate-binding protein [K01999]
* OSC50_21985: branched-chain amino acid ABC transporter substrate-binding protein [K01999]
* choW (OSC50_00850): choline ABC transporter permease subunit [K02001]
* OSC50_22110: iron ABC transporter permease [K02011]
* OSC50_25895: iron ABC transporter permease [K02011]
* pstA (OSC50_25050): phosphate transport system permease protein [K02038]
* cysT (OSC50_23685): sulfate/thiosulfate transport system permease protein [K02046]
* ccmA (OSC50_15905): heme exporter protein A [K02193; EC 7.6.2.5]
* ccmB (OSC50_15900): heme exporter protein B [K02194]
* ccmD (OSC50_15890): heme exporter protein D [K02196]
* OSC50_20265: glycine betaine ABC transporter substrate-binding protein [K05845]
* rbsD (OSC50_08160): D-ribose pyranase [K06726; EC 5.4.99.62]
* lptB (OSC50_19935): lipopolysaccharide export system ATP-binding protein [K06861; EC 7.5.2.5]
* lptF (OSC50_19050): lipopolysaccharide export system permease protein [K07091]
* ftsX (OSC50_00325): cell division transport system permease protein [K09811]
* ftsE (OSC50_00320): cell division transport system ATP-binding protein [K09812]
* znuB (OSC50_24250): zinc ABC transporter permease subunit ZnuB [K09816]
* tcyL (OSC50_23525): L-cystine transport system permease protein [K10009]
* yecC (OSC50_23530): L-cystine transport system ATP-binding protein [K10010; EC 7.4.2.1]
* OSC50_19550: transporter substrate-binding domain-containing protein [K10013]
* OSC50_19555: transporter substrate-binding domain-containing protein [K10013]
* OSC50_17860: ABC transporter permease [K10016]
* ugpC (OSC50_13235): multiple sugar transport system ATP-binding protein [K10111; EC 7.5.2.-]
* ugpC (OSC50_04800): multiple sugar transport system ATP-binding protein [K10112; EC 7.5.2.-]
* araH (OSC50_05625): L-arabinose transport system permease protein [K10538]
* araH (OSC50_14310): L-arabinose transport system permease protein [K10538]
* araG (OSC50_05620): L-arabinose transport system ATP-binding protein [K10539; EC 7.5.2.12]
* araG (OSC50_14315): L-arabinose transport system ATP-binding protein [K10539; EC 7.5.2.12]
* xylF (OSC50_14405): D-xylose transport system substrate-binding protein [K10543]
* gguB (OSC50_14415): D-xylose transport system permease protein [K10544]
* xylG (OSC50_14410): D-xylose ABC transporter ATP-binding protein [K10545; EC 7.5.2.10]
* tauB (OSC50_23485): taurine transport system ATP-binding protein [K10831; EC 7.6.2.7]
* msbA (OSC50_22325): lipid A export permease/ATP-binding protein MsbA [K11085; EC 7.5.2.6]
* lptG (OSC50_19045): lipopolysaccharide export system permease protein [K11720]
* urtA (OSC50_21805): urea transport system substrate-binding protein [K11959]
* urtB (OSC50_21810): urea transport system permease protein [K11960]
* urtC (OSC50_21815): urea transport system permease protein [K11961]
* urtD (OSC50_21820): urea transport system ATP-binding protein [K11962]
* urtE (OSC50_21825): urea transport system ATP-binding protein [K11963]
* OSC50_20215: ABC transporter substrate-binding protein [K12368]
* OSC50_20245: ABC transporter ATP-binding protein [K12372]
* tauA (OSC50_23480): taurine transport system substrate-binding protein [K15551]
* tauC (OSC50_23490): taurine ABC transporter permease TauC [K15552]
* OSC50_04785: ABC transporter substrate-binding protein [K17315]
* OSC50_23690: sulfate ABC transporter substrate-binding protein [K23163]
* OSC50_10575: ABC transporter ATP-binding protein [K24821]

The pathway described above: ABC transporters - Pseudomonas quebecensis
KEGG pathway pqe02010
Class: Environmental Information Processing > Membrane transport

The ATP-binding cassette (ABC) transporters form one of the largest known protein families, and are widespread in bacteria, archaea, and eukaryotes. They couple ATP hydrolysis to active transport of a wide variety of substrates such as ions, sugars, lipids, sterols, peptides, proteins, and drugs. The structure of a prokaryotic ABC transporter usually consists of three components; typically two integral membrane proteins each having six transmembrane segments, two peripheral proteins that bind and hydrolyze ATP, and a periplasmic (or lipoprotein) substrate-binding protein. Many of the genes for the three components form operons as in fact observed in many bacterial and archaeal genomes. On the other hand, in a typical eukaryotic ABC transporter, the membrane spanning protein and the ATP-binding protein are fused, forming a multi-domain protein with the membrane-spanning domain (MSD) and the nucleotide-binding domain (NBD).
